# Coenzyme metabolism > tetrahydrofolate metabolism > p-aminobenzoate biosynthesis > aminodeoxychorismate lyase

Organism: Musa acuminata
Source: MapMan bin assignment (PLAZA 5.0)

Genes assigned to this bin (2):
- Ma07_g10680
- Ma10_g02550

Identifier: 7.5.1.2
Parent bin: Coenzyme metabolism > tetrahydrofolate metabolism > p-aminobenzoate biosynthesis
